A KEGG organism pathway
Organism: Molothrus ater (brown-headed cowbird) (Eukaryotes > Animals > Birds > Passeriformes)
Genes are placed on KEGG's reference pathway by orthology. The organism may not use every step.
Only part of this genome's gene assignments is listed here.

Interactions and regulation (reference wiring, genes placed by orthology):
* Key: -> activation, -| inhibition, => induced expression, =| repressed expression, --- binding, -+- dissociation, ..> indirect effect, -/- lost interaction, ... state change.
* ZNF143/ZNF76 is linked to THAP11 (relation type not given)
* MMAB -> Cob(II)alamin (binding/association)
* Cobamide coenzyme -> MMUT
* Hydroxocobalamin/Cyanocobalamin/Methylcobalamin -> MMACHC (binding/association)

Genes:
* MMAB (118693160): cob(I)alamin adenosyltransferase [K00798; EC 2.5.1.17]
* MMUT (118684889): methylmalonyl-CoA mutase [K01847; EC 5.4.99.2]
* ABCD4 (118687171): ATP-binding cassette, subfamily D (ALD), member 4 [K05678; EC 7.6.2.8]
* PRDX1 (118689758): peroxiredoxin 1 [K13279; EC 1.11.1.24]
* LMBRD1 (118684863): LMBR1 domain-containing protein 1 [K14617]
* MMACHC (118689757): cyanocobalamin reductase (cyanide-eliminating) / alkylcobalamin dealkylase [K14618; EC 1.16.1.6, 2.5.1.151]
* ZNF143 (118687639): zinc finger protein 143/76 [K20828]
* ZNF76 (118696228): zinc finger protein 143/76 [K20828]
* THAP11 (118691120): THAP domain-containing protein 11 [K23211]

Name of this pathway: Cobalamin transport and metabolism - Molothrus ater (brown-headed cowbird)
KEGG pathway mate04980
Class: Organismal Systems > Digestive system
